KBase model GCF_000746585.1: Reactions with no subsystem (part 1 of 2)
Organism: Rickettsiales bacterium Ac37b
189 reactions and 126 genes.

1. anteisoheptadecanoyl-lipoteichoic acid synthesis (n=24), linked, N-acetylglucosamine substituted (rxn10311_c0), EC 2.7.8.-
   24 UDP-N-acetylglucosamine + Anteisoheptadecanoyllipoteichoic acid (n=24), linked, unsubstituted ⇌ 24 UDP + Anteisoheptadecanoyllipoteichoic acid (n=24), linked, N-acetyl-D-glucosamine  (cytosol)
   Genes: NOVO_RS05665

2. citrate hydroxymutase (rxn00973_c0), EC 4.2.1.3
   Citrate ⇌ Isocitrate  (cytosol)
   Genes: NOVO_RS01140

3. [Acyl-carrier-protein] acetyltransferase (rxn05457_c0)
   CoA + Myristoyl-ACP ⇌ Myristoyl-CoA + ACP  (cytosol)
   Genes: NOVO_RS02310

4. myristoyl-glycerol-3-phosphate O-acyltransferase (rxn10203_c0), EC 2.3.1.15
   Glycerol-3-phosphate + Myristoyl-CoA → CoA + 1-tetradecanoyl-sn-glycerol 3-phosphate  (cytosol)
   Genes: NOVO_RS03400 and NOVO_RS04130

5. myristoyl-1-acylglycerol-3-phosphate O-acyltransferase (rxn10212_c0), EC 2.3.1.51
   H+ + Myristoyl-CoA + 1-tetradecanoyl-sn-glycerol 3-phosphate → CoA + 1,2-ditetradecanoyl-sn-glycerol 3-phosphate  (cytosol)
   Genes: NOVO_RS00930

6. stearyl-ACP:[acyl-carrier-protein] transferase (rxn05459_c0), EC 2.3.1.3
   CoA + H+ + Octodecanoyl-ACP ⇌ strcoa + ACP  (cytosol)
   Genes: NOVO_RS02310

7. stearoyl-1-acylglycerol-3-phosphate O-acyltransferase (rxn10213_c0), EC 2.3.1.51
   H+ + strcoa + 1-octadecanoyl-sn-glycerol 3-phosphate → CoA + 1,2-dioctadecanoyl-sn-glycerol 3-phosphate  (cytosol)
   Genes: NOVO_RS00930

8. 13-methyl-tetra-decanoyl-ACP:[acyl-carrier-protein] transferase (rxn05453_c0), EC 2.3.1.0
   CoA + 2 H+ + 13-methyl-tetra-decanoyl-ACP ⇌ fa3coa + ACP  (cytosol)
   Genes: NOVO_RS02310

9. isopentadecanoyl-glycerol-3-phosphate O-acyltransferase (rxn10208_c0), EC 2.3.1.15
   Glycerol-3-phosphate + fa3coa → CoA + 1-isopentadecanoyl-sn-glycerol 3-phosphate  (cytosol)
   Genes: NOVO_RS03400 and NOVO_RS04130

10. isopentadecanoyl-1-acylglycerol-3-phosphate O-acyltransferase (rxn10217_c0), EC 2.3.1.51
   fa3coa + 1-isopentadecanoyl-sn-glycerol 3-phosphate → CoA + H+ + 1,2-diisopentadecanoyl-sn-glycerol 3-phosphate  (cytosol)
   Genes: NOVO_RS00930

11. isopentadecanoyl-phosphatidate cytidylyltransferase (rxn10223_c0), EC 2.7.7.41
   CTP + 1,2-diisopentadecanoyl-sn-glycerol 3-phosphate ⇌ PPi + H+ + CDP-1,2-diisopentadecanoylglycerol  (cytosol)
   Genes: NOVO_RS06585

12. isopentadecanoyl-CDPdiacylglycerol:sn-glycerol-3-phosphate 3-phosphatidyltransferase (rxn10262_c0), EC 2.7.8.5
   Glycerol-3-phosphate + CDP-1,2-diisopentadecanoylglycerol ⇌ CMP + Diisopentadecanoylphosphatidylglycerophosphate  (cytosol)
   Genes: NOVO_RS00680

13. isopentadecanoyl-Phosphatidylglycerophosphate phosphohydrolase (rxn10268_c0), EC 3.1.3.27
   H2O + Diisopentadecanoylphosphatidylglycerophosphate → Phosphate + H+ + Diisopentadecanoylphosphatidylglycerol  (cytosol)
   Genes: NOVO_RS00190

14. isopentadecanoyl-CDPdiacylglycerol-serine O-phosphatidyltransferase (rxn10229_c0), EC 2.7.8.8
   L-Serine + CDP-1,2-diisopentadecanoylglycerol → CMP + 2 H+ + Diisopentadecanoylphosphatidylserine  (cytosol)
   Genes: NOVO_RS05360

15. isopentadecanoyl-phosphatidylserine decarboxylase (rxn10235_c0), EC 4.1.1.65
   2 H+ + Diisopentadecanoylphosphatidylserine ⇌ CO2 + Diisopentadecanoylphosphatidylethanolamine  (cytosol)
   Genes: NOVO_RS05355

16. 2-methylbutanoyl-CoA:[acyl-carrier-protein] transferase (rxn05358_c0), EC 2.3.1.0
   2-Methylbutyryl-CoA + ACP ⇌ CoA + H+ + 2-methylbutyryl-ACP  (cytosol)
   Genes: NOVO_RS02310

17. 4-methyl-3-oxo-hexanoyl-ACP:malonyl-[acyl-carrier-protein] C-acyltransferase (decarboxylating) (rxn05359_c0), EC 2.3.1.0
   Malonyl-acyl-carrierprotein- + 2-methylbutyryl-ACP → CO2 + ACP + 4-methyl-3-oxo-hexanoyl-ACP  (cytosol)
   Genes: NOVO_RS03410 and NOVO_RS04125

18. 2-methylpropionyl-CoA:[acyl-carrier-protein] transferase (rxn05408_c0), EC 2.3.1.0
   Isobutyryl-CoA + ACP ⇌ CoA + H+ + isobutyryl-ACP  (cytosol)
   Genes: NOVO_RS02310

19. 2-methylpropionyl-ACP:malonyl-[acyl-carrier-protein] C-acyltransferase (decarboxylating) (rxn05409_c0), EC 2.3.1.0
   Malonyl-acyl-carrierprotein- + isobutyryl-ACP → CO2 + ACP + 4-methyl-3-oxo-pentanoyl-ACP  (cytosol)
   Genes: NOVO_RS03410 and NOVO_RS04125

20. 14-methyl-hexa-decanoyl-ACP:[acyl-carrier-protein] transferase (rxn05452_c0), EC 2.3.1.0
   CoA + 2 H+ + 14-methyl-hexa-decanoyl-ACP ⇌ fa12coa + ACP  (cytosol)
   Genes: NOVO_RS02310

21. anteisoheptadecanoyl-1-acylglycerol-3-phosphate O-acyltransferase (rxn10215_c0), EC 2.3.1.51
   fa12coa + 1-anteisoheptadecanoyl-sn-glycerol 3-phosphate → CoA + H+ + 1,2-dianteisoheptadecanoyl-sn-glycerol 3-phosphate  (cytosol)
   Genes: NOVO_RS00930

22. anteisoheptadecanoyl-phosphatidate cytidylyltransferase (rxn10221_c0), EC 2.7.7.41
   CTP + 1,2-dianteisoheptadecanoyl-sn-glycerol 3-phosphate ⇌ PPi + H+ + CDP-1,2-dianteisoheptadecanoylglycerol  (cytosol)
   Genes: NOVO_RS06585

23. anteisoheptadecanoyl-CDPdiacylglycerol-serine O-phosphatidyltransferase (rxn10227_c0), EC 2.7.8.8
   L-Serine + CDP-1,2-dianteisoheptadecanoylglycerol → CMP + 2 H+ + Dianteisoheptadecanoylphosphatidylserine  (cytosol)
   Genes: NOVO_RS05360

24. anteisoheptadecanoyl-phosphatidylserine decarboxylase (rxn10233_c0), EC 4.1.1.65
   2 H+ + Dianteisoheptadecanoylphosphatidylserine ⇌ CO2 + Dianteisoheptadecanoylphosphatidylethanolamine  (cytosol)
   Genes: NOVO_RS05355

25. GramNegativeBiomass auto biomass (bio1_biomass)
   35.5403 H2O + 40.1102 ATP + 0.00309647 NAD + 0.00309647 NADP + 0.00309647 CoA + 0.00309647 FAD + 0.00309647 Pyridoxal phosphate + 0.00309647 S-Adenosyl-L-methionine + 0.219088 L-Glutamate + 0.00309647 Heme + 0.00309647 Mn2+ + 0.50987 Glycine + 0.00309647 Zn2+ + 0.427934 L-Alanine + 0.135407 GTP + 0.285438 L-Lysine + 0.200831 L-Aspartate + 0.00309647 GSH + 0.00309647 Sulfate + 0.246697 L-Arginine + 0.0841036 CTP + 0.219088 L-Glutamine + 0.179456 L-Serine + 0.00309647 TPP + 0.00309647 Cu2+ + 0.127801 L-Methionine + 0.0908319 UTP + 0.00309647 Ca2+ + 0.0472019 L-Tryptophan + 0.154519 L-Phenylalanine + 0.120677 L-Tyrosine + 0.0761465 L-Cysteine + 0.00309647 Tetrahydrofolate + 0.00309647 Cl- + 0.375389 L-Leucine + 0.022177 dATP + 0.00309647 Putrescine + 0.0792636 L-Histidine + 0.184355 L-Proline + 0.200831 L-Asparagine + 0.00309647 Co2+ + 0.352233 L-Valine + 0.211073 L-Threonine + 0.00309647 Calomide + 0.00309647 10-Formyltetrahydrofolate + 0.00309647 K+ + 0.00309647 Riboflavin + 0.00987069 dGTP + 0.00309647 Mg + 0.00309647 Spermidine + 0.241799 L-Isoleucine + 0.00309647 5-Methyltetrahydrofolate + 0.00987069 dCTP + 0.022177 TTP + 0.00309647 Siroheme + 0.0250106 Bactoprenyl diphosphate + 0.00309647 Fe2+ + 0.00309647 fe3 + 0.00309647 ACP + 0.00309647 2-Demethylmenaquinone 8 + 0.0250106 core oligosaccharide lipid A + 0.00309647 Menaquinone 8 + 0.010648 phosphatidylethanolamine dioctadecanoyl + 0.010648 Phosphatidylglycerol dioctadecanoyl + 0.00309647 Ubiquinone-8 + 0.0250106 Peptidoglycan polymer (n subunits) + 0.010648 Diisoheptadecanoylphosphatidylethanolamine + 0.010648 Dianteisoheptadecanoylphosphatidylethanolamine + 0.010648 Diisoheptadecanoylphosphatidylglycerol + 0.010648 Dianteisoheptadecanoylphosphatidylglycerol + 0.010648 Stearoylcardiolipin (B. subtilis) + 0.010648 Isoheptadecanoylcardiolipin (B. subtilis) + 0.010648 Anteisoheptadecanoylcardiolipin (B. subtilis) + Protein biosynthesis + DNA replication + RNA transcription → 40 ADP + 39.9969 Phosphate + 0.484613 PPi + 40 H+ + 0.00309647 Dimethylbenzimidazole + 0.00309647 Cobinamide + Biomass + 0.00309647 apo-ACP + 0.0250106 Peptidoglycan polymer (n-1 subunits)  (cytosol)

26. Peptidoglycan subunit synthesis (rxn10199_c0)
   Undecaprenyl-diphospho-N-acetylmuramoyl--N-acetylglucosamine-L-ala-D-glu-meso-2-6-diaminopimeloyl-D-ala-D-ala + Peptidoglycan polymer (n-1 subunits) ⇌ Bactoprenyl diphosphate + Peptidoglycan polymer (n subunits)  (cytosol)
   Genes: NOVO_RS03440 and NOVO_RS04860

27. anteisoheptadecanoyl-CDPdiacylglycerol:sn-glycerol-3-phosphate 3-phosphatidyltransferase (rxn10260_c0), EC 2.7.8.5
   Glycerol-3-phosphate + CDP-1,2-dianteisoheptadecanoylglycerol ⇌ CMP + Dianteisoheptadecanoylphosphatidylglycerophosphate  (cytosol)
   Genes: NOVO_RS00680

28. anteisoheptadecanoyl-Phosphatidylglycerophosphate phosphohydrolase (rxn10266_c0), EC 3.1.3.27
   H2O + Dianteisoheptadecanoylphosphatidylglycerophosphate → Phosphate + H+ + Dianteisoheptadecanoylphosphatidylglycerol  (cytosol)
   Genes: NOVO_RS00190

29. anteisoheptadecanoyl-cardiolipin synthase (rxn10338_c0)
   2 Dianteisoheptadecanoylphosphatidylglycerol → Glycerol + Anteisoheptadecanoylcardiolipin (B. subtilis)  (cytosol)

30. anteisoheptadecanoyl-glycerol-3-phosphate O-acyltransferase (rxn10206_c0), EC 2.3.1.15
   Glycerol-3-phosphate + fa12coa → CoA + 1-anteisoheptadecanoyl-sn-glycerol 3-phosphate  (cytosol)
   Genes: NOVO_RS03400 and NOVO_RS04130

31. 12-methyl-tetra-decanoyl-ACP:[acyl-carrier-protein] transferase (rxn05451_c0), EC 2.3.1.0
   CoA + 2 H+ + 12-methyl-tetra-decanoyl-ACP ⇌ fa4coa + ACP  (cytosol)
   Genes: NOVO_RS02310

32. anteisopentadecanoyl-glycerol-3-phosphate O-acyltransferase (rxn10209_c0), EC 2.3.1.15
   Glycerol-3-phosphate + fa4coa → CoA + 1-anteisopentadecanoyl-sn-glycerol 3-phosphate  (cytosol)
   Genes: NOVO_RS03400 and NOVO_RS04130

33. anteisopentadecanoyl-1-acylglycerol-3-phosphate O-acyltransferase (rxn10218_c0), EC 2.3.1.51
   fa4coa + 1-anteisopentadecanoyl-sn-glycerol 3-phosphate → CoA + H+ + 1,2-dianteisopentadecanoyl-sn-glycerol 3-phosphate  (cytosol)
   Genes: NOVO_RS00930

34. anteisopentadecanoyl-phosphatidate cytidylyltransferase (rxn10224_c0), EC 2.7.7.41
   CTP + 1,2-dianteisopentadecanoyl-sn-glycerol 3-phosphate ⇌ PPi + H+ + CDP-1,2-dianteisopentadecanoylglycerol  (cytosol)
   Genes: NOVO_RS06585

35. anteisopentadecanoyl-CDPdiacylglycerol-serine O-phosphatidyltransferase (rxn10230_c0), EC 2.7.8.8
   L-Serine + CDP-1,2-dianteisopentadecanoylglycerol → CMP + 2 H+ + Dianteisopentadecanoylphosphatidylserine  (cytosol)
   Genes: NOVO_RS05360

36. anteisopentadecanoyl-phosphatidylserine decarboxylase (rxn10236_c0), EC 4.1.1.65
   2 H+ + Dianteisopentadecanoylphosphatidylserine ⇌ CO2 + Dianteisopentadecanoylphosphatidylethanolamine  (cytosol)
   Genes: NOVO_RS05355

37. anteisopentadecanoyl-CDPdiacylglycerol:sn-glycerol-3-phosphate 3-phosphatidyltransferase (rxn10263_c0), EC 2.7.8.5
   Glycerol-3-phosphate + CDP-1,2-dianteisopentadecanoylglycerol ⇌ CMP + Dianteisopentadecanoylphosphatidylglycerophosphate  (cytosol)
   Genes: NOVO_RS00680

38. anteisopentadecanoyl-Phosphatidylglycerophosphate phosphohydrolase (rxn10269_c0), EC 3.1.3.27
   H2O + Dianteisopentadecanoylphosphatidylglycerophosphate → Phosphate + H+ + Dianteisopentadecanoylphosphatidylglycerol  (cytosol)
   Genes: NOVO_RS00190

39. 12-methyl-tridecanoyl-ACP:[acyl-carrier-protein] transferase (rxn05455_c0), EC 2.3.1.0
   CoA + 2 H+ + 12-methyl-tridecanoyl-ACP ⇌ fa1coa + ACP  (cytosol)
   Genes: NOVO_RS02310

40. isotetradecanoyl-1-acylglycerol-3-phosphate O-acyltransferase (rxn10216_c0), EC 2.3.1.51
   fa1coa + 1-isotetradecanoyl-sn-glycerol 3-phosphate → CoA + H+ + 1,2-diisotetradecanoyl-sn-glycerol 3-phosphate  (cytosol)
   Genes: NOVO_RS00930

41. isotetradecanoyl-phosphatidate cytidylyltransferase (rxn10222_c0), EC 2.7.7.41
   CTP + 1,2-diisotetradecanoyl-sn-glycerol 3-phosphate ⇌ PPi + H+ + CDP-1,2-diisotetradecanoylglycerol  (cytosol)
   Genes: NOVO_RS06585

42. isotetradecanoyl-CDPdiacylglycerol-serine O-phosphatidyltransferase (rxn10228_c0), EC 2.7.8.8
   L-Serine + CDP-1,2-diisotetradecanoylglycerol → CMP + 2 H+ + Diisotetradecanoylphosphatidylserine  (cytosol)
   Genes: NOVO_RS05360

43. isotetradecanoyl-phosphatidylserine decarboxylase (rxn10234_c0), EC 4.1.1.65
   2 H+ + Diisotetradecanoylphosphatidylserine ⇌ CO2 + Diisotetradecanoylphosphatidylethanolamine  (cytosol)
   Genes: NOVO_RS05355

44. isotetradecanoyl-CDPdiacylglycerol:sn-glycerol-3-phosphate 3-phosphatidyltransferase (rxn10261_c0), EC 2.7.8.5
   Glycerol-3-phosphate + CDP-1,2-diisotetradecanoylglycerol ⇌ CMP + Diisotetradecanoylphosphatidylglycerophosphate  (cytosol)
   Genes: NOVO_RS00680

45. isotetradecanoyl-Phosphatidylglycerophosphate phosphohydrolase (rxn10267_c0), EC 3.1.3.27
   H2O + Diisotetradecanoylphosphatidylglycerophosphate → Phosphate + H+ + Diisotetradecanoylphosphatidylglycerol  (cytosol)
   Genes: NOVO_RS00190

46. isotetradecanoyl-glycerol-3-phosphate O-acyltransferase (rxn10207_c0), EC 2.3.1.15
   Glycerol-3-phosphate + fa1coa → CoA + 1-isotetradecanoyl-sn-glycerol 3-phosphate  (cytosol)
   Genes: NOVO_RS03400 and NOVO_RS04130

47. 15-methyl-hexa-decanoyl-ACP:[acyl-carrier-protein] transferase (rxn05454_c0), EC 2.3.1.0
   CoA + 2 H+ + 15-methyl-hexa-decanoyl-ACP ⇌ fa11coa + ACP  (cytosol)
   Genes: NOVO_RS02310

48. isoheptadecanoyl-glycerol-3-phosphate O-acyltransferase (rxn10205_c0), EC 2.3.1.15
   Glycerol-3-phosphate + fa11coa → CoA + 1-isoheptadecanoyl-sn-glycerol 3-phosphate  (cytosol)
   Genes: NOVO_RS03400 and NOVO_RS04130

49. isoheptadecanoyl-1-acylglycerol-3-phosphate O-acyltransferase (rxn10214_c0), EC 2.3.1.51
   fa11coa + 1-isoheptadecanoyl-sn-glycerol 3-phosphate → CoA + H+ + 1,2-diisoheptadecanoyl-sn-glycerol 3-phosphate  (cytosol)
   Genes: NOVO_RS00930

50. isoheptadecanoyl-phosphatidate cytidylyltransferase (rxn10220_c0), EC 2.7.7.41
   CTP + 1,2-diisoheptadecanoyl-sn-glycerol 3-phosphate ⇌ PPi + H+ + CDP-1,2-diisoheptadecanoylglycerol  (cytosol)
   Genes: NOVO_RS06585

51. isoheptadecanoyl-CDPdiacylglycerol-serine O-phosphatidyltransferase (rxn10226_c0), EC 2.7.8.8
   L-Serine + CDP-1,2-diisoheptadecanoylglycerol → CMP + 2 H+ + Diisoheptadecanoylphosphatidylserine  (cytosol)
   Genes: NOVO_RS05360

52. isoheptadecanoyl-phosphatidylserine decarboxylase (rxn10232_c0), EC 4.1.1.65
   2 H+ + Diisoheptadecanoylphosphatidylserine ⇌ CO2 + Diisoheptadecanoylphosphatidylethanolamine  (cytosol)
   Genes: NOVO_RS05355

53. isoheptadecanoyl-CDPdiacylglycerol:sn-glycerol-3-phosphate 3-phosphatidyltransferase (rxn10259_c0), EC 2.7.8.5
   Glycerol-3-phosphate + CDP-1,2-diisoheptadecanoylglycerol ⇌ CMP + Diisoheptadecanoylphosphatidylglycerophosphate  (cytosol)
   Genes: NOVO_RS00680

54. isoheptadecanoyl-Phosphatidylglycerophosphate phosphohydrolase (rxn10265_c0), EC 3.1.3.27
   H2O + Diisoheptadecanoylphosphatidylglycerophosphate → Phosphate + H+ + Diisoheptadecanoylphosphatidylglycerol  (cytosol)
   Genes: NOVO_RS00190

55. isoheptadecanoyl-cardiolipin synthase (rxn10337_c0)
   2 Diisoheptadecanoylphosphatidylglycerol → Glycerol + Isoheptadecanoylcardiolipin (B. subtilis)  (cytosol)

56. 14-methyl-pentadecanoyl-ACP:[acyl-carrier-protein] transferase (rxn05456_c0), EC 2.3.1.0
   CoA + 2 H+ + 14-methyl-pentadecanoyl-ACP ⇌ fa6coa + ACP  (cytosol)
   Genes: NOVO_RS02310

57. isohexadecanoyl-1-acylglycerol-3-phosphate O-acyltransferase (rxn10219_c0), EC 2.3.1.51
   fa6coa + 1-isohexadecanoyl-sn-glycerol 3-phosphate → CoA + H+ + 1,2-diisohexadecanoyl-sn-glycerol 3-phosphate  (cytosol)
   Genes: NOVO_RS00930

58. isohexadecanoyl-phosphatidate cytidylyltransferase (rxn10225_c0), EC 2.7.7.41
   CTP + 1,2-diisohexadecanoyl-sn-glycerol 3-phosphate ⇌ PPi + H+ + CDP-1,2-diisohexadecanoylglycerol  (cytosol)
   Genes: NOVO_RS06585

59. isohexadecanoyl-CDPdiacylglycerol-serine O-phosphatidyltransferase (rxn10231_c0), EC 2.7.8.8
   L-Serine + CDP-1,2-diisohexadecanoylglycerol → CMP + 2 H+ + Diisohexadecanoylphosphatidylserine  (cytosol)
   Genes: NOVO_RS05360

60. isohexadecanoyl-phosphatidylserine decarboxylase (rxn10237_c0), EC 4.1.1.65
   2 H+ + Diisohexadecanoylphosphatidylserine ⇌ CO2 + Diisohexadecanoylphosphatidylethanolamine  (cytosol)
   Genes: NOVO_RS05355

61. isohexadecanoyl-CDPdiacylglycerol:sn-glycerol-3-phosphate 3-phosphatidyltransferase (rxn10264_c0), EC 2.7.8.5
   Glycerol-3-phosphate + CDP-1,2-diisohexadecanoylglycerol ⇌ CMP + Diisohexadecanoylphosphatidylglycerophosphate  (cytosol)
   Genes: NOVO_RS00680

62. isohexadecanoyl-Phosphatidylglycerophosphate phosphohydrolase (rxn10270_c0), EC 3.1.3.27
   H2O + Diisohexadecanoylphosphatidylglycerophosphate → Phosphate + H+ + Diisohexadecanoylphosphatidylglycerol  (cytosol)
   Genes: NOVO_RS00190

63. isohexadecanoyl-glycerol-3-phosphate O-acyltransferase (rxn10210_c0), EC 2.3.1.15
   Glycerol-3-phosphate + fa6coa → CoA + 1-isohexadecanoyl-sn-glycerol 3-phosphate  (cytosol)
   Genes: NOVO_RS03400 and NOVO_RS04130

64. 3-methylbutanoyl-CoA:[acyl-carrier-protein] transferase (rxn05383_c0), EC 2.3.1.0
   Isovaleryl-CoA + ACP ⇌ CoA + H+ + isovaleryl-ACP  (cytosol)
   Genes: NOVO_RS02310

65. 3-methylbutanoyl-ACP:malonyl-[acyl-carrier-protein] C-acyltransferase (decarboxylating) (rxn05384_c0), EC 2.3.1.0
   Malonyl-acyl-carrierprotein- + isovaleryl-ACP → CO2 + ACP + 5-methyl-3-oxo-hexanoyl-ACP  (cytosol)
   Genes: NOVO_RS03410 and NOVO_RS04125

66. 5-methyl-3-oxo-hexanoyl-ACP:NADP+ oxidoreductase (rxn05385_c0), EC 1.1.1.0
   NADPH + H+ + 5-methyl-3-oxo-hexanoyl-ACP ⇌ NADP + 5-methyl-3-hydroxy-hexanoyl-ACP  (cytosol)
   Genes: NOVO_RS03420

67. 5-methyl-3-hydroxy-hexanoyl-ACP hydro-lyase (rxn05386_c0), EC 4.2.1.0
   5-methyl-3-hydroxy-hexanoyl-ACP → H2O + 5-methyl-trans-hex-2-enoyl-ACP  (cytosol)

68. 5-methyl-trans-hex-2-enoyl-ACP:NAD+ oxidoreductase (A-specific) (rxn05439_c0), EC 1.3.1.0
   NADH + H+ + 5-methyl-trans-hex-2-enoyl-ACP → NAD + 5-methyl-hexanoyl-ACP  (cytosol)
   Genes: NOVO_RS07235

69. 5-methyl-hexanoyl-ACP:malonyl-[acyl-carrier-protein] C-acyltransferase (decarboxylating) (rxn05388_c0), EC 2.3.1.0
   Malonyl-acyl-carrierprotein- + 5-methyl-hexanoyl-ACP → CO2 + ACP + 7-methyl-3-oxo-octanoyl-ACP  (cytosol)
   Genes: NOVO_RS03410 and NOVO_RS04125

70. 7-methyl-3-oxo-octanoyl-ACP:NADP+ oxidoreductase (rxn05389_c0), EC 1.1.1.0
   NADPH + H+ + 7-methyl-3-oxo-octanoyl-ACP ⇌ NADP + 7-methyl-3-hydroxy-octanoyl-ACP  (cytosol)
   Genes: NOVO_RS03420

71. 7-methyl-3-hydroxy-octanoyl-ACP hydro-lyase (rxn05390_c0), EC 4.2.1.0
   7-methyl-3-hydroxy-octanoyl-ACP → H2O + 7-methyl-trans-oct-2-enoyl-ACP  (cytosol)

72. 7-methyl-trans-oct-2-enoyl-ACP:NAD+ oxidoreductase (A-specific) (rxn05440_c0), EC 1.3.1.0
   NADH + H+ + 7-methyl-trans-oct-2-enoyl-ACP → NAD + 7-methyl-octanoyl-ACP  (cytosol)
   Genes: NOVO_RS07235

73. 7-methyl-octanoyl-ACP:malonyl-[acyl-carrier-protein] C-acyltransferase (decarboxylating) (rxn05392_c0), EC 2.3.1.0
   Malonyl-acyl-carrierprotein- + 7-methyl-octanoyl-ACP → CO2 + ACP + 9-methyl-3-oxo-decanoyl-ACP  (cytosol)
   Genes: NOVO_RS03410 and NOVO_RS04125

74. 9-methyl-3-oxo-decanoyl-ACP:NADP+ oxidoreductase (rxn05393_c0), EC 1.1.1.0
   NADPH + H+ + 9-methyl-3-oxo-decanoyl-ACP ⇌ NADP + 9-methyl-3-hydroxy-decanoyl-ACP  (cytosol)
   Genes: NOVO_RS03420

75. 9-methyl-3-hydroxy-decanoyl-ACP hydro-lyase (rxn05394_c0), EC 4.2.1.0
   9-methyl-3-hydroxy-decanoyl-ACP → H2O + 9-methyl-trans-dec-2-enoyl-ACP  (cytosol)

76. 9-methyl-trans-dec-2-enoyl-ACP:NAD+ oxidoreductase (A-specific) (rxn05441_c0), EC 1.3.1.0
   NADH + H+ + 9-methyl-trans-dec-2-enoyl-ACP → NAD + 9-methyl-decanoyl-ACP  (cytosol)
   Genes: NOVO_RS07235

77. 9-methyl-decanoyl-ACP:malonyl-[acyl-carrier-protein] C-acyltransferase (decarboxylating) (rxn05396_c0), EC 2.3.1.0
   Malonyl-acyl-carrierprotein- + 9-methyl-decanoyl-ACP → CO2 + ACP + 11-methyl-3-oxo-dodecanoyl-ACP  (cytosol)
   Genes: NOVO_RS03410 and NOVO_RS04125

78. 11-methyl-3-oxo-dodecanoyl-ACP:NADP+ oxidoreductase (rxn05397_c0), EC 1.1.1.0
   NADPH + H+ + 11-methyl-3-oxo-dodecanoyl-ACP ⇌ NADP + 11-methyl-3-hydroxy-dodecanoyl-ACP  (cytosol)
   Genes: NOVO_RS03420

79. 11-methyl-3-hydroxy-dodecanoyl-ACP hydro-lyase (rxn05398_c0), EC 4.2.1.0
   11-methyl-3-hydroxy-dodecanoyl-ACP → H2O + 11-methyl-trans-dodec-2-enoyl-ACP  (cytosol)

80. 11-methyl-trans-dodec-2-enoyl-ACP:NAD+ oxidoreductase (A-specific) (rxn05442_c0), EC 1.3.1.0
   NADH + H+ + 11-methyl-trans-dodec-2-enoyl-ACP → NAD + 11-methyl-dodecanoyl-ACP  (cytosol)
   Genes: NOVO_RS07235

81. 11-methyl-dodecanoyl-ACP:malonyl-[acyl-carrier-protein] C-acyltransferase (decarboxylating) (rxn05400_c0), EC 2.3.1.0
   Malonyl-acyl-carrierprotein- + 11-methyl-dodecanoyl-ACP → CO2 + ACP + 13-methyl-3-oxo-tetra-decanoyl-ACP  (cytosol)
   Genes: NOVO_RS03410 and NOVO_RS04125

82. 13-methyl-3-oxo-tetra-decanoyl-ACP:NADP+ oxidoreductase (rxn05401_c0), EC 1.1.1.0
   NADPH + H+ + 13-methyl-3-oxo-tetra-decanoyl-ACP ⇌ NADP + 13-methyl-3-hydroxy-tetra-decanoyl-ACP  (cytosol)
   Genes: NOVO_RS03420

83. 13-methyl-3-hydroxy-tetra-decanoyl-ACP hydro-lyase (rxn05402_c0), EC 4.2.1.0
   13-methyl-3-hydroxy-tetra-decanoyl-ACP → H2O + 13-methyl-trans-tetra-dec-2-enoyl-ACP  (cytosol)

84. 13-methyl-trans-tetra-dec-2-enoyl-ACP:NAD+ oxidoreductase (A-specific) (rxn05443_c0), EC 1.3.1.0
   NADH + H+ + 13-methyl-trans-tetra-dec-2-enoyl-ACP → NAD + 13-methyl-tetra-decanoyl-ACP  (cytosol)
   Genes: NOVO_RS07235

85. 13-methyl-tetra-decanoyl-ACP:malonyl-[acyl-carrier-protein] C-acyltransferase (decarboxylating) (rxn05404_c0), EC 2.3.1.0
   Malonyl-acyl-carrierprotein- + 13-methyl-tetra-decanoyl-ACP → CO2 + ACP + 15-methyl-3-oxo-hexa-decanoyl-ACP  (cytosol)
   Genes: NOVO_RS03410 and NOVO_RS04125

86. 15-methyl-3-oxo-hexa-decanoyl-ACP:NADP+ oxidoreductase (rxn05405_c0), EC 1.1.1.0
   NADPH + H+ + 15-methyl-3-oxo-hexa-decanoyl-ACP ⇌ NADP + 15-methyl-3-hydroxy-hexa-decanoyl-ACP  (cytosol)
   Genes: NOVO_RS03420

87. 15-methyl-3-hydroxy-hexa-decanoyl-ACP hydro-lyase (rxn05406_c0), EC 4.2.1.0
   15-methyl-3-hydroxy-hexa-decanoyl-ACP → H2O + 15-methyl-trans-hexa-dec-2-enoyl-ACP  (cytosol)